One subsystem of EMBL GEMs Paenibacillus massiliensis 2301065 DSM 16942, a genome-scale metabolic model of Paenibacillus massiliensis 2301065 DSM 16942: 93 reactions and 108 genes.
The model file names no subsystems; reactions are grouped by the subsystem or pathway that their identifiers have in BiGG, VMH, KEGG or MetaCyc, so a group may be only a fragment of its pathway.

- (S)-Propane-1,2-diol [extracellular space] ⇌ (S)-Propane-1,2-diol [cytosol]. S-Propane-1,2-diol facilitated transport, no gene assigned.
- H+ + L-Lactaldehyde + Nicotinamide adenine dinucleotide - reduced ⇌ (S)-Propane-1,2-diol + Nicotinamide adenine dinucleotide in the cytosol. Lacaldehyde reductase (S-propane-1,2-diol forming) (EC 1.1.1.77), encoded by WP_018888183.1.
- H2O + 2-Hydroxyhepta-2-4-dienedioate → 2,4-Dihydroxyhept-2-enedioate in the cytosol. 2hh24dd hydratase, encoded by WP_018884854.1.
- 2,4-Dihydroxyhept-2-enedioate → Pyruvate + Succinic semialdehyde in the cytosol. 2,4-dihydroxyhept-2-ene-1,7-dioic acid aldolase (EC 4.1.2.52), no gene assigned.
- 5-Dehydro-D-gluconate + H+ + Nicotinamide adenine dinucleotide phosphate - reduced ⇌ D-Gluconate + Nicotinamide adenine dinucleotide phosphate in the cytosol. 5-dehydro-D-gluconate reductase (EC 1.1.1.69), encoded by WP_018885811.1.
- Arbutin 6-phosphate + H2O → D-Glucose 6-phosphate + Hydroquinone in the cytosol. Arbutin 6-phosphate glucohydrolase (EC 3.2.1.86), encoded by WP_018883516.1 or WP_018884628.1 or WP_018886855.1.
- D-Glucose 1-phosphate ⇌ D-Glucose 6-phosphate in the cytosol. Phosphoglucomutase (EC 5.4.2.5), encoded by WP_018887938.1.
- Adenosine + H2O → Adenine + D-Ribose in the cytosol. Adenosine hydrolase (EC 3.2.2.8), encoded by WP_018884018.1 or WP_018884024.1.
- ATP + D-Ribose → ADP + H+ + Alpha-D-Ribose 5-phosphate in the cytosol. Ribokinase (EC 2.7.1.15), encoded by WP_018882931.1 or WP_018888113.1.
- Alpha-D-Ribose 1-phosphate ⇌ Alpha-D-Ribose 5-phosphate in the cytosol. Phosphopentomutase (EC 5.4.2, 5.4.2.2, 5.4.2.7), encoded by WP_018885007.1.
- H2O + Alpha-D-Ribose 5-phosphate → Phosphate + D-Ribose in the cytosol. Ribose 5-phosphate phosphatase, encoded by WP_018885221.1 or WP_018885826.1.
- D-Glyceraldehyde + H+ + Nicotinamide adenine dinucleotide - reduced ⇌ Glycerol + Nicotinamide adenine dinucleotide in the cytosol. Alcohol dehydrogenase (glycerol) (EC 1.1.1.72), encoded by WP_018886875.1.
- Glycerol + Nicotinamide adenine dinucleotide → Dihydroxyacetone + H+ + Nicotinamide adenine dinucleotide - reduced in the cytosol. Glycerol dehydrogenase (EC 1.1.1.6), encoded by WP_018886844.1 or WP_018887870.1.
- ATP + Glycerol → ADP + Glycerol 3-phosphate + H+ in the cytosol. Glycerol kinase (EC 2.7.1.30), encoded by WP_018883171.1 or WP_018884006.1.
- Glycerol 3-phosphate + H2O → Glycerol + Phosphate in the cytosol. Glycerol-3-phosphatase (EC 3.1.3.21), encoded by WP_018885221.1 or WP_018885826.1.
- Nicotinamide adenine dinucleotide + Butanol ⇌ Butanal + H+ + Nicotinamide adenine dinucleotide - reduced in the cytosol. Alcohol dehydrogenase (butanol) (EC 1.1.1, 1.1.1.-), encoded by WP_018886875.1.
- Allantoate + 2 H+ + 2 H2O → CO2 + 2 Ammonium + (-)-Ureidoglycolate in the cytosol. Allantoate amidohydrolase (EC 3.5.3.9), encoded by WP_018883292.1 or WP_018886939.1.
- D-Altronate → 2-Dehydro-3-deoxy-D-gluconate + H2O in the cytosol. Altronate hydrolase (EC 4.2.1.7), encoded by WP_018883233.1.
- 2-Dehydro-3-deoxy-D-gluconate + ATP → 2-Dehydro-3-deoxy-D-gluconate 6-phosphate + ADP + H+ in the cytosol. 2-dehydro-3-deoxygluconokinase (EC 2.7.1.45), encoded by WP_018883987.1.
- N-Acetyl-D-mannosamine + ATP → N-Acetyl-D-mannosamine 6-phosphate + ADP + H+ in the cytosol. N-acetyl-D-mannosamine kinase (EC 2.7.1.60), encoded by WP_018888135.1.
- N-Acetyl-D-mannosamine 6-phosphate ⇌ N-Acetyl-D-glucosamine 6-phosphate in the cytosol. N-acetylmannosamine 6-phosphate epimerase (EC 5.1.3.9), encoded by WP_018886894.1.
- N-Acetyl-D-glucosamine 6-phosphate + H2O → Acetate + D-Glucosamine 6-phosphate in the cytosol. N-acetylglucosamine-6-phosphate deacetylase (EC 3.5.1.25), encoded by WP_018885470.1.
- D-Glucosamine 6-phosphate + H2O → D-Fructose 6-phosphate + Ammonium in the cytosol. Glucosamine-6-phosphate deaminase (EC 3.5.99.6), encoded by WP_018885469.1.
- D-Fructose 6-phosphate + H2O → D-Fructose + Phosphate in the cytosol. D-fructose 6-phosphate phosphatase, encoded by WP_018885221.1 or WP_018885826.1.
- ATP + D-Fructose → ADP + D-Fructose 6-phosphate + H+ in the cytosol. Hexokinase (D-fructose:ATP) (EC 2.7.1.4), encoded by WP_018887831.1.
- D-Mannitol 1-phosphate + Nicotinamide adenine dinucleotide ⇌ D-Fructose 6-phosphate + H+ + Nicotinamide adenine dinucleotide - reduced in the cytosol. Mannitol-1-phosphate 5-dehydrogenase (EC 1.1.1.17), encoded by WP_018884693.1.
- D-Mannose 6-phosphate ⇌ D-Fructose 6-phosphate in the cytosol. Mannose-6-phosphate isomerase (EC 5.3.1.8), encoded by WP_018886464.1 or WP_018886697.1 or WP_018887658.1.
- Nicotinamide adenine dinucleotide + D-Sorbitol 6-phosphate ⇌ D-Fructose 6-phosphate + H+ + Nicotinamide adenine dinucleotide - reduced in the cytosol. Sorbitol-6-phosphate dehydrogenase (EC 1.1.1.140), encoded by WP_018886876.1.
- D-Glucose ⇌ D-Fructose in the cytosol. Xylose isomerase (EC 5.3.1.5), encoded by WP_018887275.1.
- D Arabinose ⇌ D-Ribulose in the cytosol. L-fucose isomerase (EC 5.3.1.3), encoded by WP_018884209.1.
- L-Arabinose ⇌ L-Ribulose in the cytosol. L-arabinose isomerase (EC 5.3.1.4), encoded by WP_018883789.1.
- ATP + L-Ribulose → ADP + H+ + L-Ribulose 5-phosphate in the cytosol. L-ribulokinase (L-ribulose) (EC 2.7.1.16), encoded by WP_018883787.1.
- L-Ribulose 5-phosphate ⇌ D-Xylulose 5-phosphate in the cytosol. L-ribulose-phosphate 4-epimerase (EC 5.1.3.4), encoded by WP_018883788.1.
- L-ascorbate-6-phosphate + H2O → 3-keto-L-gulonate-6-phosphate + H+ in the cytosol. L-ascorbate 6-phosphate lactonase (EC 3.1.1.-), encoded by WP_018885067.1.
- 3-keto-L-gulonate-6-phosphate + H+ → CO2 + L-Xylulose 5-phosphate in the cytosol. 3-keto-L-gulonate 6-phosphate decarboxylase (EC 4.1.1.85), no gene assigned.
- L-Xylulose 5-phosphate → L-Ribulose 5-phosphate in the cytosol. L-xylulose 5-phosphate 3-epimerase (EC 5.1.3.22), encoded by WP_018883788.1 or WP_018884921.1.
- H2O + 6pgg c → D-Glucose 6-phosphate + D-Glucose in the cytosol. 6-phospho-beta-glucosidase, encoded by WP_018883516.1 or WP_018886855.1.
- H2O + Cyclic diguanosine monophosphate → H+ + 5-Phosphoguanylyl(3->5)guanosine in the cytosol. 3,5-cyclic-nucleotide phosphodiesterase, encoded by WP_018883425.1 or WP_018883477.1 or WP_018884792.1 or WP_018887171.1 or WP_018887193.1 or WP_018887227.1 or WP_018887865.1 or WP_026281225.1 or WP_081625293.1.
- Cytidine + H2O → Cytosine + D-Ribose in the cytosol. Cytidine hydrolase (EC 3.2.2.8), encoded by WP_018884018.1 or WP_018884024.1 or WP_018885149.1 or WP_018887126.1.
- ATP + Deoxyribose → 2-Deoxy-D-ribose 5-phosphate + ADP + H+ in the cytosol. Deoxyribokinase (EC 2.7.1.15), encoded by WP_018882931.1.
- 2-Deoxy-D-ribose 5-phosphate → Acetaldehyde + Glyceraldehyde 3-phosphate in the cytosol. Deoxyribose-phosphate aldolase (EC 4.1.2.4), encoded by WP_018887261.1.
- Acetaldehyde + H2O + Nicotinamide adenine dinucleotide → Acetate + 2 H+ + Nicotinamide adenine dinucleotide - reduced in the cytosol. Aldehyde dehydrogenase (acetaldehyde, NAD) (EC 1.2.1.5), encoded by WP_018883908.1.
- D-Tagatose 1,6-biphosphate ⇌ Dihydroxyacetone phosphate + Glyceraldehyde 3-phosphate in the cytosol. Tagatose-bisphosphate aldolase (EC 4.1.2.40), no gene assigned.
- Dihydroxyacetone phosphate + H2O → Dihydroxyacetone + Phosphate in the cytosol. Alkaline phosphatase (EC 3.1.3.2), encoded by WP_018886484.1 or WP_026281121.1.
- L-Rhamnulose 1-phosphate ⇌ Dihydroxyacetone phosphate + L-Lactaldehyde in the cytosol. Rhamnulose-1-phosphate aldolase (EC 4.1.2.19), encoded by WP_018884794.1.
- 2-Deoxy-D-ribose 1-phosphate ⇌ 2-Deoxy-D-ribose 5-phosphate in the cytosol. Phosphopentomutase 2 (deoxyribose) (EC 5.4.2.7), encoded by WP_018885007.1.
- H2O + Sucrose 6-phosphate → D-Fructose + D-Glucose 6-phosphate in the cytosol. Beta-fructofuranosidase (EC 3.2.1.26), encoded by WP_018886551.1 or WP_018887362.1 or WP_018887887.1 or WP_026280942.1.
- ATP + D-Fructose 1-phosphate → ADP + D-Fructose 1,6-bisphosphate + H+ in the cytosol. Fructose-1-phosphate kinase (EC 2.7.1.56), encoded by WP_018884107.1 or WP_018885975.1.
- H2O + Melibiose → D-Galactose + D-Glucose in the cytosol. A-galactosidase (melibiose) (EC 3.2.1.22), encoded by WP_018883219.1 or WP_018883785.1 or WP_018885171.1 or WP_018887894.1.
- ATP + D-Galactose ⇌ ADP + Alpha-D-Galactose 1-phosphate + H+ in the cytosol. Galactokinase (EC 2.7.1.6), encoded by WP_018884167.1 or WP_018887199.1.
- D-Glucuronate ⇌ D-Fructuronate in the cytosol. Glucuronate isomerase (D-glucuronate) (EC 5.3.1.12), encoded by WP_018883236.1.
- D-Mannonate + Nicotinamide adenine dinucleotide ⇌ D-Fructuronate + H+ + Nicotinamide adenine dinucleotide - reduced in the cytosol. Mannonate oxidoreductase (EC 1.1.1.57), encoded by WP_018885769.1.
- D-Galacturonate ⇌ D-Tagaturonate in the cytosol. Glucuronate isomerase (D-galacturonate) (EC 5.3.1.12), encoded by WP_018883236.1.
- D-Altronate + Nicotinamide adenine dinucleotide ⇌ H+ + Nicotinamide adenine dinucleotide - reduced + D-Tagaturonate in the cytosol. Tagaturonate reductase (EC 1.1.1.58), encoded by WP_018883234.1 or WP_018883238.1.
- H+ + Hydroxypyruvate + Nicotinamide adenine dinucleotide - reduced → (R)-Glycerate + Nicotinamide adenine dinucleotide in the cytosol. Hydroxypyruvate reductase (NADH) (EC 1.1.1.81), encoded by WP_018886273.1.
- Myo-Inositol + Nicotinamide adenine dinucleotide phosphate ⇌ H+ + Nicotinamide adenine dinucleotide phosphate - reduced + 2-Inosose in the cytosol. Ketoinositol reductase, encoded by WP_018883259.1 or WP_018887784.1.
- H2O + Lactose → D-Galactose + D-Glucose in the cytosol. B-galactosidase (EC 3.2.1.23), encoded by WP_018883453.1 or WP_018883459.1 or WP_018885840.1 or WP_018886836.1 or WP_018886975.1 or WP_018887996.1.
- H2O + Lactose → D-Galactose + D-Glucose in the periplasm. B-galactosidase (EC 3.2.1.23), encoded by WP_018885840.1.
- H2O + 2(alpha-D-Mannosyl-6-phosphate)-D-glycerate → (R)-Glycerate + D-Mannose 6-phosphate in the cytosol. 2-O-alpha-mannosyl-6-phosphate-D-glycerate hydrolase (EC 3.2.1.170), encoded by WP_018885332.1.
- H2O + D-Mannose 6-phosphate → D-Mannose + Phosphate in the cytosol. Mannose 6-phosphate phosphatase, encoded by WP_018884271.1 or WP_018885221.1 or WP_018885826.1.
- ATP + D-Mannose → ADP + H+ + D-Mannose 6-phosphate in the cytosol. Hexokinase (D-mannose:ATP) (EC 2.7.1.7), no gene assigned.
- D-Mannose 1-phosphate ⇌ D-Mannose 6-phosphate in the cytosol. Phosphomannomutase (EC 5.4.2.8), encoded by WP_018884165.1.
- 2-Methylcitrate → Cis-2-Methylaconitate + H2O in the cytosol. 2-methylcitrate dehydratase (EC 4.2.1.79), no gene assigned.
- Cis-2-Methylaconitate + H2O ⇌ Methylisocitrate in the cytosol. 2-methylisocitrate dehydratase (EC 4.2.1.99), encoded by WP_018887373.1.
- H2O + Maltoheptaose → D-Glucose + Maltohexaose in the cytosol. Maltodextrin glucosidase (maltoheptaose) (EC 3.2.1.20), encoded by WP_018883785.1 or WP_018885171.1 or WP_018887165.1.
- H2O + Maltohexaose → D-Glucose + Maltopentaose in the cytosol. Maltodextrin glucosidase (maltohexaose) (EC 3.2.1.20), encoded by WP_018883785.1 or WP_018885171.1 or WP_018887165.1.
- H2O + Maltopentaose → D-Glucose + Maltotetraose in the cytosol. Maltodextrin glucosidase (maltopentaose) (EC 3.2.1.74), encoded by WP_018883785.1 or WP_018885171.1 or WP_018887165.1.
- H2O + Maltotetraose → D-Glucose + Maltotriose in the cytosol. Maltodextrin glucosidase (maltotetraose), encoded by WP_018883785.1 or WP_018885171.1 or WP_018887165.1.
- H2O + Maltotriose → D-Glucose + Maltose in the cytosol. Maltodextrin glucosidase (maltotriose) (EC 3.2.1.20), encoded by WP_018883785.1 or WP_018885171.1 or WP_018887165.1.
- Succinyl-CoA → (R)-Methylmalonyl-CoA in the cytosol. Methylmalonyl-CoA mutase (EC 5.4.99.2), no gene assigned.
- (R)-Methylmalonyl-CoA ⇌ (S)-Methylmalonyl-CoA in the cytosol. Methylmalonyl-CoA epimerase (EC 5.1.99.1), encoded by WP_018884768.1.
- D-Mannonate → 2-Dehydro-3-deoxy-D-gluconate + H2O in the cytosol. D-mannonate hydrolyase (EC 4.2.1.8), encoded by WP_018885768.1.
- 2-Oxobutanoate + Coenzyme A → Formate + Propanoyl-CoA in the cytosol. 2-Oxobutanoate formate lyase (EC 2.3.1.54), encoded by WP_018886415.1 and WP_018886416.1.
- Phosphate + Propanoyl-CoA → Coenzyme A + Propanoyl phosphate in the cytosol. Phosphate acetyltransferase (EC 2.3.1.8), no gene assigned.
- ADP + Propanoyl phosphate ⇌ ATP + Propionate (n-C3:0) in the cytosol. Propionate kinase (EC 2.7.2.15), encoded by WP_018886197.1.
- H2O + 2-Oxopent-4-enoate → 4-Hydroxy-2-oxopentanoate in the cytosol. 2-oxopent-4-enoate hydratase (EC 4.2.1.80), no gene assigned.
- 4-Hydroxy-2-oxopentanoate → Acetaldehyde + Pyruvate in the cytosol. 4-hydroxy-2-oxopentanoate aldolase (EC 4.1.3.39), encoded by WP_018887808.1.
- ATP + Coenzyme A + Phenylacetic acid → AMP + Phenylacetyl-CoA + Diphosphate in the cytosol. Phenylacetate-CoA ligase (EC 6.2.1.30), encoded by WP_018885791.1.
- ATP + D-Tagatose 6-phosphate → ADP + H+ + D-Tagatose 1,6-biphosphate in the cytosol. Phosphofructokinase (EC 2.7.1.56), encoded by WP_018885920.1 or WP_018885975.1.
- 2-Phosphoglycolate + H2O → Glycolate + Phosphate in the cytosol. Phosphoglycolate phosphatase (EC 3.1.3.18), encoded by WP_018884904.1 or WP_018887878.1 or WP_018888137.1.
- Glycolate + Ubiquinone-8 → Glyoxylate + Ubiquinol-8 in the cytosol. Glycolate oxidase, encoded by WP_018884468.1.
- Glycolate + Menaquinone 8 → Glyoxylate + Menaquinol 8 in the cytosol. Glycolate oxidase, encoded by WP_018884468.1.
- 2-Demethylmenaquinone 8 + Glycolate → 2-Demethylmenaquinol 8 + Glyoxylate in the cytosol. Glycolate oxidase, encoded by WP_018884468.1.
- L-Rhamnose ⇌ L-Rhamnulose in the cytosol. L-rhamnose isomerase (EC 5.3.1.14), encoded by WP_018886877.1.
- ATP + L-Rhamnulose → ADP + H+ + L-Rhamnulose 1-phosphate in the cytosol. Rhamnulokinase (EC 2.7.1.5), encoded by WP_018886878.1.
- H2O + Sucrose → D-Fructose + D-Glucose in the cytosol. Sucrose hydrolyzing enzyme (EC 3.2.1.48), encoded by WP_018886551.1 or WP_018887887.1 or WP_026280942.1.
- H2O + Alpha,alpha'-Trehalose 6-phosphate → D-Glucose 6-phosphate + D-Glucose in the cytosol. Trehalose-6-phosphate hydrolase (EC 3.2.1.93), encoded by WP_018887450.1.
- UDPglucose ⇌ UDPgalactose in the cytosol. UDPglucose 4-epimerase (EC 5.1.3.2), encoded by WP_018883843.1 or WP_018884709.1 or WP_018884972.1 or WP_018885526.1 or WP_018885527.1 or WP_018885782.1.
- H2O + Uridine → D-Ribose + Uracil in the cytosol. Uridine hydrolase (EC 3.2.2.3), encoded by WP_018884018.1 or WP_018884024.1 or WP_018885149.1 or WP_018887126.1.
- 4-Methyl-2-oxopentanoate + Coenzyme A + Ferredoxin (oxidized form 4:2) ⇌ CO2 + H+ + Isovaleryl-CoA + Ferredoxin (reduced form 4:2) in the cytosol. 4-methyl-2-oxopentaoate dehydrogenase (ferredoxin), no gene assigned.
- (S)-3-Methyl-2-oxopentanoate + Coenzyme A + Ferredoxin (oxidized form 4:2) ⇌ CO2 + H+ + 2-Methylbutanoyl-CoA + Ferredoxin (reduced form 4:2) in the cytosol. 3-methyl-2-oxopentanoate dehydrogenase (ferredoxin), no gene assigned.
- D-Xylose ⇌ D-Xylulose in the cytosol. Xylose isomerase (EC 5.3.1.5), encoded by WP_018887275.1.
- ATP + D-Xylulose → ADP + H+ + D-Xylulose 5-phosphate in the cytosol. Xylulokinase (EC 2.7.1.17), encoded by WP_018887276.1.

Subsystem: Alternate Carbon Metabolism